Purine and Pyrimidine Biosynthesis in Rubinisphaera brasiliensis DSM 5305
Subsystem of EMBL GEMs Rubinisphaera brasiliensis DSM 5305, a genome-scale metabolic model of Rubinisphaera brasiliensis DSM 5305. It holds 23 reactions and 23 genes.
The model file names no subsystems; reactions are grouped by the subsystem or pathway that their identifiers have in BiGG, VMH, KEGG or MetaCyc, so a group may be only a fragment of its pathway.

- L-Aspartate + GTP + IMP => N6-(1,2-Dicarboxyethyl)-AMP + GDP + 2 H+ + Phosphate in the cytosol. Adenylosuccinate synthase (EC 6.3.4.4), encoded by WP_013628507.1.
- N6-(1,2-Dicarboxyethyl)-AMP <=> AMP + Fumarate in the cytosol. Adenylsuccinate lyase (EC 4.3.2.2), encoded by WP_013630927.1.
- (S)-2-[5-Amino-1-(5-phospho-D-ribosyl)imidazole-4-carboxamido]succinate <=> 5-Amino-1-(5-Phospho-D-ribosyl)imidazole-4-carboxamide + Fumarate in the cytosol. Adenylosuccinate lyase (EC 4.3.2.2), encoded by WP_013630927.1.
- 10-Formyltetrahydrofolate + 5-Amino-1-(5-Phospho-D-ribosyl)imidazole-4-carboxamide <=> 5-Formamido-1-(5-phospho-D-ribosyl)imidazole-4-carboxamide + 5,6,7,8-Tetrahydrofolate in the cytosol. Phosphoribosylaminoimidazolecarboxamide formyltransferase (EC 2.1.2.3), encoded by WP_013627741.1.
- H2O + IMP <=> 5-Formamido-1-(5-phospho-D-ribosyl)imidazole-4-carboxamide in the cytosol. IMP cyclohydrolase (EC 3.5.4.10), encoded by WP_013627741.1.
- 10-Formyltetrahydrofolate + N1-(5-Phospho-D-ribosyl)glycinamide <=> N2-Formyl-N1-(5-phospho-D-ribosyl)glycinamide + H+ + 5,6,7,8-Tetrahydrofolate in the cytosol. Phosphoribosylglycinamide formyltransferase (EC 2.1.2.2), encoded by WP_013628353.1.
- ATP + N2-Formyl-N1-(5-phospho-D-ribosyl)glycinamide + L-Glutamine + H2O => ADP + 2-(Formamido)-N1-(5-phospho-D-ribosyl)acetamidine + L-Glutamate + H+ + Phosphate in the cytosol. Phosphoribosylformylglycinamidine synthase (EC 6.3.5.3), encoded by WP_013626775.1 and WP_041400294.1.
- ATP + 2-(Formamido)-N1-(5-phospho-D-ribosyl)acetamidine => ADP + 5-amino-1-(5-phospho-D-ribosyl)imidazole + 2 H+ + Phosphate in the cytosol. Phosphoribosylaminoimidazole synthase (EC 6.3.3.1), encoded by WP_013629259.1.
- 5-amino-1-(5-phospho-D-ribosyl)imidazole + ATP + Bicarbonate => 5-phosphoribosyl-5-carboxyaminoimidazole + ADP + H+ + Phosphate in the cytosol. Phosphoribosylaminoimidazole carboxylase (EC 6.3.4.18), encoded by WP_013627618.1.
- 5-amino-1-(5-phospho-D-ribosyl)imidazole-4-carboxylate <=> 5-phosphoribosyl-5-carboxyaminoimidazole in the cytosol. Phosphoribosylaminoimidazole carboxylase (mutase rxn) (EC 5.4.99.18), encoded by WP_013627618.1 or WP_013628143.1.
- L-Aspartate + Carbamoyl phosphate => N-Carbamoyl-L-aspartate + H+ + Phosphate in the cytosol. Aspartate carbamoyltransferase (EC 2.1.3.2), encoded by WP_013629050.1.
- (S)-Dihydroorotate + H2O <=> N-Carbamoyl-L-aspartate + H+ in the cytosol. Dihydroorotase (EC 3.5.2.3), encoded by WP_013626691.1 or WP_013629049.1.
- ATP + L-Glutamine + H2O + UTP => ADP + CTP + L-Glutamate + 2 H+ + Phosphate in the cytosol. CTP synthase (glutamine) (EC 6.3.4.2), encoded by WP_013629245.1.
- (S)-Dihydroorotate + Menaquinone 8 => Menaquinol 8 + Orotate in the cytosol. Dihydroorotic acid (menaquinone-8), encoded by WP_013630810.1 and WP_013630814.1.
- Orotidine 5'-phosphate + Diphosphate <=> Orotate + 5-Phospho-alpha-D-ribose 1-diphosphate in the cytosol. Orotate phosphoribosyltransferase (EC 2.4.2.10), encoded by WP_013630659.1.
- L-Glutamine + H2O + 5-Phospho-alpha-D-ribose 1-diphosphate => L-Glutamate + Diphosphate + 5-Phospho-beta-D-ribosylamine in the cytosol. Glutamine phosphoribosyldiphosphate amidotransferase (EC 2.4.2.14), encoded by WP_013630772.1.
- ATP + Glycine + 5-Phospho-beta-D-ribosylamine <=> ADP + N1-(5-Phospho-D-ribosyl)glycinamide + H+ + Phosphate in the cytosol. Phosphoribosylglycinamide synthase (EC 6.3.4.13), encoded by WP_013629118.1.
- H2O + IMP + NAD+ => H+ + NADH + Xanthosine 5'-phosphate in the cytosol. IMP dehydrogenase (EC 1.1.1.205), encoded by WP_013628655.1.
- ATP + Ammonium + Xanthosine 5'-phosphate => AMP + GMP + 2 H+ + Diphosphate in the cytosol. GMP synthase (EC 6.3.5.2), encoded by WP_013630758.1.
- DATP + GMP <=> DADP + GDP in the cytosol. Guanylate kinase  GMPdATP (EC 2.7.4.8), encoded by WP_013630637.1.
- ATP + L-Glutamine + H2O + Xanthosine 5'-phosphate => AMP + L-Glutamate + GMP + 2 H+ + Diphosphate in the cytosol. GMP synthase (EC 6.3.5.2), encoded by WP_013630758.1.
- H+ + Orotidine 5'-phosphate => CO2 + UMP in the cytosol. Orotidine-5'-phosphate decarboxylase (EC 4.1.1.23), encoded by WP_013628635.1.
- 5-amino-1-(5-phospho-D-ribosyl)imidazole-4-carboxylate + L-Aspartate + ATP => (S)-2-[5-Amino-1-(5-phospho-D-ribosyl)imidazole-4-carboxamido]succinate + ADP + H+ + Phosphate in the cytosol. Phosphoribosylaminoimidazolesuccinocarboxamide synthase (EC 6.3.2.6), encoded by WP_013627597.1.